# Basal transcription factors - Frankliniella occidentalis (western flower thrips)
KEGG pathway foc03022
Organism: Frankliniella occidentalis (western flower thrips) (Eukaryotes > Animals > Insects > other Insecta)
Derived from the reference map by orthology, which does not show that the pathway is active here.
Class: Genetic Information Processing > Transcription

Genes:
Cdk7 (113218402): cyclin-dependent kinase 7 [K02202; EC 2.7.11.22, 2.7.11.23]
Trf2 (113212829): TATA box-binding protein-like 1 [K03120]
TfIIA-L (113204617): transcription initiation factor TFIIA large subunit [K03122]
TfIIA-S (113217566): transcription initiation factor TFIIA small subunit [K03123]
TfIIB (113208622): transcription initiation factor TFIIB [K03124]
Taf12 (113203016): transcription initiation factor TFIID subunit 12 [K03126]
Taf13 (113211071): transcription initiation factor TFIID subunit 13 [K03127]
Taf2 (113213227): transcription initiation factor TFIID subunit 2 [K03128]
Taf4 (113205658): transcription initiation factor TFIID subunit 4 [K03129]
113203120: TAF5-like RNA polymerase II p300/CBP-associated factor-associated factor 65 kDa subunit 5L isoform X1 [K03130]
Taf5 (113205011): transcription initiation factor TFIID subunit 5 [K03130]
Taf6 (113210260): transcription initiation factor TFIID subunit 6 isoform X1 [K03131]
Taf7 (113208903): transcription initiation factor TFIID subunit 7 [K03132]
113206016: transcription initiation factor TFIID subunit 10 [K03134]
Taf11 (113210765): transcription initiation factor TFIID subunit 11 [K03135]
TfIIEalpha (113211415): transcription initiation factor TFIIE subunit alpha [K03136]
TfIIEbeta (113206641): transcription initiation factor TFIIE subunit beta [K03137]
TfIIFalpha (113209231): transcription initiation factor TFIIF subunit alpha [K03138]
Tfb1 (113216033): general transcription factor IIH subunit 1 isoform X1 [K03141]
Ssl1 (113216364): general transcription factor IIH subunit 2 [K03142]
Tfb4 (113207330): general transcription factor IIH subunit 3 [K03143]
mrn (113202652): general transcription factor IIH subunit 4 [K03144]
CycH (113216096): cyclin-H [K06634]
Mat1 (113204704): CDK-activating kinase assembly factor MAT1 [K10842]
hay (113208879): general transcription and DNA repair factor IIH helicase subunit XPB [K10843; EC 5.6.2.4]
Xpd (113216015): general transcription and DNA repair factor IIH helicase subunit XPD [K10844; EC 5.6.2.3]
Tfb5 (113217567): general transcription factor IIH subunit 5 [K10845]
Taf8 (113210552): transcription initiation factor TFIID subunit 8 [K14649]
